FAD biosynthesis in Hymenobacter lutimineralis

Class: Cofactor biosynthesis. Proteins placed by automatic annotation (unreviewed entries).

Sub-pathway: FAD from FMN
Step 1 of 1: FAD synthase (EC 2.7.7.2); riboflavin kinase (EC 2.7.1.26). Genes: FY528_12615 (A0A5D6UZ59)
  FMN + ATP + H(+) = FAD + diphosphate [RHEA:17237]
  riboflavin + ATP = FMN + ADP + H(+) [RHEA:14357]
